L-methionine biosynthesis via de novo pathway in Saccharomyces pastorianus

Class: Amino-acid biosynthesis. Proteins placed by automatic annotation (unreviewed entries).

Sub-pathway: L-homoserine from L-aspartate
Step 2 of 3: aspartate-semialdehyde dehydrogenase (EC 1.2.1.11). Genes: HOM2_1 (GRS66_000897, A0A6C1DP78), HOM2_2 (GRS66_005957, A0A6C1E2J4)
  L-aspartate 4-semialdehyde + phosphate + NADP(+) = 4-phospho-L-aspartate + NADPH + H(+) [RHEA:24284]
Step 3 of 3: homoserine dehydrogenase (EC 1.1.1.3). Genes: HOM6_1 (GRS66_002921, A0A6C1DU69), HOM6_2 (GRS66_008845, A0A6C1EA67)
  L-homoserine + NADP(+) = L-aspartate 4-semialdehyde + NADPH + H(+) [RHEA:15761]

Not placed at a step:
Other members. Genes: MET6_1 (GRS66_001429, A0A6C1DQ95), MET6_2 (GRS66_007145, A0A6C1E6Q8)
